# Lipoic acid metabolism - Streptomyces vinaceusdrappus
KEGG pathway svq00785
Organism: Streptomyces vinaceusdrappus (Prokaryotes > Bacteria > Actinomycetota > Streptomyces)
Derived from the reference map by orthology, which does not show that the pathway is active here.
Only part of this genome's gene assignments is listed here.
Class: Metabolism > Metabolism of cofactors and vitamins

Lipoic acid biosynthesis, plants and bacteria, octanoyl-ACP => dihydrolipoyl-E2/H (module M00881, complete in this genome)
1) Octanoyl-[acp] => [Lipoyl-carrier protein E2]-N6-octanoyl-L-lysine. Octanoyl-[acp] + Lipoyl-carrier protein E2 <=> [Lipoyl-carrier protein E2]-N6-octanoyl-L-lysine + Acyl-carrier protein (R12427, EC 2.3.1.181). Catalysed by lipoyl(octanoyl) transferase: lipB (N6Q81_10450).
2) [Lipoyl-carrier protein E2]-N6-octanoyl-L-lysine => Enzyme N6-(dihydrolipoyl)lysine. [Lipoyl-carrier protein E2]-N6-octanoyl-L-lysine + [Fe-S] cluster scaffold protein carrying a [4Fe-4S]2+ cluster + 2 S-Adenosyl-L-methionine + 2 Reduced [2Fe-2S] ferredoxin + 8 H+ <=> Enzyme N6-(dihydrolipoyl)lysine + [Fe-S] cluster scaffold protein + 2 Hydrogen sulfide + 4 Fe2+ + 2 L-Methionine + 2 5'-Deoxyadenosine + 2 Oxidized [2Fe-2S] ferredoxin (R12423, EC 2.8.1.8). Catalysed by lipoyl synthase: lipA (N6Q81_10455).
3) From the substrate of step 1: Octanoyl-[acp] => [Glycine cleavage system H]-N6-octanoyl-L-lysine. Octanoyl-[acp] + Glycine cleavage system H <=> [Glycine cleavage system H]-N6-octanoyl-L-lysine + Acyl-carrier protein (R12428, EC 2.3.1.181). Catalysed by lipoyl(octanoyl) transferase: lipB.
4) [Glycine cleavage system H]-N6-octanoyl-L-lysine => Dihydrolipoylprotein. [Glycine cleavage system H]-N6-octanoyl-L-lysine + [Fe-S] cluster scaffold protein carrying a [4Fe-4S]2+ cluster + 2 S-Adenosyl-L-methionine + 2 Reduced [2Fe-2S] ferredoxin + 8 H+ <=> Dihydrolipoylprotein + [Fe-S] cluster scaffold protein + 2 Hydrogen sulfide + 4 Fe2+ + 2 L-Methionine + 2 5'-Deoxyadenosine + 2 Oxidized [2Fe-2S] ferredoxin (R12424, EC 2.8.1.8). Catalysed by lipoyl synthase: lipA.

Glycine cleavage system (module M00621, partly present)
1) Glycine + Lipoylprotein <=> [Protein]-S8-aminomethyldihydrolipoyllysine + CO2 (R03425, EC 1.4.4.2). Catalysed by glycine cleavage system P protein (glycine dehydrogenase): gcvP (N6Q81_06260).
2) [Protein]-S8-aminomethyldihydrolipoyllysine + Tetrahydrofolate <=> Dihydrolipoylprotein + 5,10-Methylenetetrahydrofolate + Ammonia (R04125, EC 2.1.2.10). Catalysed by glycine cleavage system T protein (aminomethyltransferase): gcvT (N6Q81_24390).
3) Dihydrolipoylprotein <=> Lipoylprotein. Reaction R03815.
4) From the substrate of step 2: Glycine + Tetrahydrofolate => Ammonia + 5,10-Methylenetetrahydrofolate. Glycine + Tetrahydrofolate + NAD+ <=> 5,10-Methylenetetrahydrofolate + Ammonia + CO2 + NADH + H+ (R01221, EC 1.4.1.27). Catalysed by glycine cleavage system P protein (glycine dehydrogenase): gcvP; glycine cleavage system T protein (aminomethyltransferase): gcvT; glycine cleavage system H protein: gcvH (N6Q81_24385).

Further reactions
  Pyruvate + Thiamin diphosphate => 2-(alpha-Hydroxyethyl)thiamine diphosphate. Pyruvate + Thiamin diphosphate <=> 2-(alpha-Hydroxyethyl)thiamine diphosphate + CO2 (R00014, EC 1.2.4.1). Catalysed by pyruvate dehydrogenase E1 component: aceE (N6Q81_10400), aceE (N6Q81_11210).
  2-(alpha-Hydroxyethyl)thiamine diphosphate + Enzyme N6-(lipoyl)lysine <=> [Dihydrolipoyllysine-residue acetyltransferase] S-acetyldihydrolipoyllysine + Thiamin diphosphate (R03270, EC 1.2.4.1). Catalysed by pyruvate dehydrogenase E1 component: aceE.
  Links Enzyme N6-(dihydrolipoyl)lysine + 2-Methylpropanoyl-CoA and [Dihydrolipoyllysine-residue (2-methylpropanoyl)transferase] S-(2-methylpropanoyl)dihydrolipoyllysine. 2-Methylpropanoyl-CoA + Enzyme N6-(dihydrolipoyl)lysine <=> CoA + [Dihydrolipoyllysine-residue (2-methylpropanoyl)transferase] S-(2-methylpropanoyl)dihydrolipoyllysine (R02662, EC 2.3.1.168). Catalysed by 2-oxoisovalerate dehydrogenase E2 component (dihydrolipoyl transacylase): N6Q81_17970.
  Links Enzyme N6-(dihydrolipoyl)lysine + (S)-2-Methylbutanoyl-CoA and [Dihydrolipoyllysine-residue (2-methylpropanoyl)transferase] S-(2-methylbutanoyl)dihydrolipoyllysine. (S)-2-Methylbutanoyl-CoA + Enzyme N6-(dihydrolipoyl)lysine <=> CoA + [Dihydrolipoyllysine-residue (2-methylpropanoyl)transferase] S-(2-methylbutanoyl)dihydrolipoyllysine (R03174, EC 2.3.1.168). Catalysed by 2-oxoisovalerate dehydrogenase E2 component (dihydrolipoyl transacylase): N6Q81_17970.
  Links Enzyme N6-(dihydrolipoyl)lysine + 3-Methylbutanoyl-CoA and [Dihydrolipoyllysine-residue (2-methylpropanoyl)transferase] S-(3-methylbutanoyl)dihydrolipoyllysine. 3-Methylbutanoyl-CoA + Enzyme N6-(dihydrolipoyl)lysine <=> CoA + [Dihydrolipoyllysine-residue (2-methylpropanoyl)transferase] S-(3-methylbutanoyl)dihydrolipoyllysine (R04097, EC 2.3.1.168). Catalysed by 2-oxoisovalerate dehydrogenase E2 component (dihydrolipoyl transacylase): N6Q81_17970.
  Links Thiamin diphosphate + 3-Methyl-2-oxobutanoic acid and 2-Methyl-1-hydroxypropyl-ThPP. 3-Methyl-2-oxobutanoic acid + Thiamin diphosphate <=> 2-Methyl-1-hydroxypropyl-ThPP + CO2 (R07599, EC 1.2.4.4). Catalysed by 2-oxoisovalerate dehydrogenase E1 component subunit alpha: pdhA (N6Q81_17880), pdhA (N6Q81_17960).
  Links 2-Methyl-1-hydroxypropyl-ThPP + Enzyme N6-(lipoyl)lysine and Thiamin diphosphate + [Dihydrolipoyllysine-residue (2-methylpropanoyl)transferase] S-(2-methylpropanoyl)dihydrolipoyllysine. 2-Methyl-1-hydroxypropyl-ThPP + Enzyme N6-(lipoyl)lysine <=> [Dihydrolipoyllysine-residue (2-methylpropanoyl)transferase] S-(2-methylpropanoyl)dihydrolipoyllysine + Thiamin diphosphate (R07600, EC 1.2.4.4). Catalysed by 2-oxoisovalerate dehydrogenase E1 component subunit alpha: pdhA.
  Links Thiamin diphosphate + 4-Methyl-2-oxopentanoate and 3-Methyl-1-hydroxybutyl-ThPP. 4-Methyl-2-oxopentanoate + Thiamin diphosphate <=> 3-Methyl-1-hydroxybutyl-ThPP + CO2 (R07601, EC 1.2.4.4). Catalysed by 2-oxoisovalerate dehydrogenase E1 component subunit alpha: pdhA.
  Links 3-Methyl-1-hydroxybutyl-ThPP + Enzyme N6-(lipoyl)lysine and Thiamin diphosphate + [Dihydrolipoyllysine-residue (2-methylpropanoyl)transferase] S-(3-methylbutanoyl)dihydrolipoyllysine. 3-Methyl-1-hydroxybutyl-ThPP + Enzyme N6-(lipoyl)lysine <=> [Dihydrolipoyllysine-residue (2-methylpropanoyl)transferase] S-(3-methylbutanoyl)dihydrolipoyllysine + Thiamin diphosphate (R07602, EC 1.2.4.4). Catalysed by 2-oxoisovalerate dehydrogenase E1 component subunit alpha: pdhA.
  Links Thiamin diphosphate + (S)-3-Methyl-2-oxopentanoic acid and 2-Methyl-1-hydroxybutyl-ThPP. (S)-3-Methyl-2-oxopentanoic acid + Thiamin diphosphate <=> 2-Methyl-1-hydroxybutyl-ThPP + CO2 (R07603, EC 1.2.4.4). Catalysed by 2-oxoisovalerate dehydrogenase E1 component subunit alpha: pdhA.
  Links 2-Methyl-1-hydroxybutyl-ThPP + Enzyme N6-(lipoyl)lysine and Thiamin diphosphate + [Dihydrolipoyllysine-residue (2-methylpropanoyl)transferase] S-(2-methylbutanoyl)dihydrolipoyllysine. 2-Methyl-1-hydroxybutyl-ThPP + Enzyme N6-(lipoyl)lysine <=> [Dihydrolipoyllysine-residue (2-methylpropanoyl)transferase] S-(2-methylbutanoyl)dihydrolipoyllysine + Thiamin diphosphate (R07604, EC 1.2.4.4). Catalysed by 2-oxoisovalerate dehydrogenase E1 component subunit alpha: pdhA.

Modules complete in this genome
  Lipoic acid biosynthesis, plants and bacteria, octanoyl-ACP => dihydrolipoyl-E2/H (M00881)
